MapMan bin: Lipid metabolism > fatty acid metabolism > citrate shuttle > MPC pyruvate carrier complex > component MPC2
Species: Cucumis sativus
Database: MapMan bin assignment (MapMan store resource 536)
Identifier: 5.1.1.5.2
Parent bin: Lipid metabolism > fatty acid metabolism > citrate shuttle > MPC pyruvate carrier complex

Genes assigned to this bin (1):
- csav3_1g018420
